Organism: Aquibium carbonis. Proteins placed by automatic annotation (unreviewed entries).

Member: mannonate dehydratase (EC 4.2.1.8). Genes: uxuA (EJC49_22240, A0A3S0G4D3)
  D-mannonate = 2-dehydro-3-deoxy-D-gluconate + H2O [RHEA:20097]
Member: glucuronate isomerase (EC 5.3.1.12). Genes: uxaC (EJC49_04500, A0A3R9YH68)
  aldehydo-D-galacturonate = keto-D-tagaturonate [RHEA:27702]
  D-glucuronate = D-fructuronate [RHEA:13049]

Pathway: pentose and glucuronate interconversion (carbohydrate metabolism) in Aquibium carbonis.
